Protein translocation > endoplasmic reticulum > co-translational insertion system > SRP (signal recognition particle) complex > component SRP54
Spirodela polyrhiza, MapMan bin assignment (MapMan store resource 545)

Identifier: 23.3.1.1.5
Parent bin: Protein translocation > endoplasmic reticulum > co-translational insertion system > SRP (signal recognition particle) complex

Genes assigned to this bin (1):
- spipo1g0094500
